Organism: Chlamydomonas reinhardtii
Source: MapMan bin assignment (MapMan 3, JGI v5.5)

Subgroup 1 (1):
CHLRE_02g117850v5

MapMan bin: signalling;protein > degradation > ubiquitin
Parent bin: signalling;protein > degradation
Child terms with annotated genes: signalling;protein > degradation > ubiquitin > ubiquitin protease;protein (1)
